Starch and sucrose metabolism - Stieleria maiorica
KEGG pathway smam00500
Organism: Stieleria maiorica (Prokaryotes > Bacteria > Planctomycetota > Stieleria)
Derived from the reference map by orthology, which does not show that the pathway is active here.
Class: Metabolism > Carbohydrate metabolism

Glycogen biosynthesis, glucose-1P => glycogen/starch (module M00854, complete in this genome)
(1) D-Glucose 1-phosphate => UDP-glucose. UTP + D-Glucose 1-phosphate <=> Diphosphate + UDP-glucose (R00289, EC 2.7.7.9). Catalysed by UTP--glucose-1-phosphate uridylyltransferase: Mal15_27420, gtaB (Mal15_54580).
(2) UDP-glucose => Amylose. Reaction R00292. No gene is listed for this step.
(3) From the substrate of step 1: D-Glucose 1-phosphate => ADP-glucose. ATP + D-Glucose 1-phosphate <=> Diphosphate + ADP-glucose (R00948, EC 2.7.7.27). Catalysed by glucose-1-phosphate adenylyltransferase: glgC_2 (Mal15_60600), glgC_1 (Mal15_05970).
(4) ADP-glucose => Amylose. ADP-glucose + Amylose <=> ADP + Amylose (R02421, EC 2.4.1.21). Catalysed by starch synthase: glgA_1 (Mal15_52940).
(5) Amylose <=> Starch (R02110, EC 2.4.1.18). Catalysed by 1,4-alpha-glucan branching enzyme: glgB_1 (Mal15_29240), glgB_2 (Mal15_33400), glgB_3 (Mal15_63150).

Trehalose biosynthesis, D-glucose-1P => trehalose (module M00565, partly present)
(1) D-Glucose 1-phosphate => ADP-glucose. Reaction R00948 (glgC_2, glgC_1), as in step 3 of module M00854.
(2) ADP-glucose => Amylose. Reaction R02421 (glgA_1), as in step 4 of module M00854.
(3) Amylose => Starch. Reaction R02110 (glgB_1, glgB_2, glgB_3), as in step 5 of module M00854.
(4) Starch => Maltodextrin. Starch + n H2O <=> (n+1) Maltodextrin (R11261, EC 3.2.1.68). Catalysed by isoamylase: glgX_1 (Mal15_13960), glgX_2 (Mal15_26870), glgX_3 (Mal15_62300).
(5) Maltodextrin <=> 1-alpha-D-[(1->4)-alpha-D-Glucosyl](n-1)-alpha-D-glucopyranoside. Reaction R01824. No gene is listed for this step.
(6) 1-alpha-D-[(1->4)-alpha-D-Glucosyl](n-1)-alpha-D-glucopyranoside => alpha,alpha-Trehalose. 1-alpha-D-[(1->4)-alpha-D-Glucosyl](n-1)-alpha-D-glucopyranoside + H2O <=> alpha,alpha-Trehalose + Maltodextrin (R11256, EC 3.2.1.141). Catalysed by maltooligosyltrehalose trehalohydrolase: treZ (Mal15_45670).

Glycogen degradation, glycogen => glucose-6P (module M00855, partly present)
(1) Starch => D-Glucose 1-phosphate. Starch + Orthophosphate <=> Amylose + D-Glucose 1-phosphate (R02111, EC 2.4.1.1). Catalysed by glycogen phosphorylase: malP_1 (Mal15_14240), malP_2 (Mal15_25520), glgP (Mal15_62290); 4-alpha-glucanotransferase: malQ (Mal15_02880); 4-alpha-glucanotransferase: amyA (Mal15_52960).
(2) D-Glucose 1-phosphate <=> D-Glucose 6-phosphate (R08639, EC 5.4.2.2). Catalysed by phosphoglucomutase: pgm (Mal15_04210), pgcA (Mal15_10450).

Further reactions
- D-Glucose => D-Glucose 6-phosphate. ATP + D-Glucose <=> ADP + D-Glucose 6-phosphate (R00299, EC 2.7.1.2). Catalysed by glucokinase: mak (Mal15_24680), glcK_1 (Mal15_43550), glcK_2 (Mal15_50410), glcK_3 (Mal15_65980).
- D-Glucose 6-phosphate <=> D-Fructose 6-phosphate (R00771, EC 5.3.1.9). Catalysed by glucose-6-phosphate isomerase: pgi_1 (Mal15_06040).
- Cellulose => Cellodextrin. Cellulose + H2O <=> Cellulose + Cellodextrin (R11307, EC 3.2.1.4). Catalysed by endoglucanase: celH_1 (Mal15_22650).
- Cellodextrin <=> Cellobiose (R11308, EC 3.2.1.4). Catalysed by endoglucanase: celH_1.
- Maltose => D-Glucose + Amylose. Amylose + n D-Glucose <=> n Maltose (R05196, EC 2.4.1.25). Catalysed by 4-alpha-glucanotransferase: malQ; 4-alpha-glucanotransferase: amyA.
- UDP-glucose => Sucrose 6'-phosphate. UDP-glucose + D-Fructose 6-phosphate <=> UDP + Sucrose 6'-phosphate (R00766, EC 2.4.1.14). Catalysed by sucrose-phosphate synthase: mfpsA_1 (Mal15_22890).
- Sucrose 6'-phosphate => Sucrose. Sucrose 6'-phosphate + H2O <=> Sucrose + Orthophosphate (R00805, EC 3.1.3.24). Catalysed by sucrose-6-phosphatase: mfppA (Mal15_22870).
- D-Fructose => D-Fructose 6-phosphate. ATP + D-Fructose <=> ADP + D-Fructose 6-phosphate (R00760, EC 2.7.1.4). Catalysed by fructokinase: frlD (Mal15_44580).
- Sucrose => D-Fructose + Amylose. Sucrose + Amylose <=> D-Fructose + Amylose (R01823, EC 2.4.1.4). Catalysed by amylosucrase: ams (Mal15_22880).

Modules complete in this genome
- Glycogen biosynthesis, glucose-1P => glycogen/starch (M00854)
